# Protein homeostasis > ubiquitin-proteasome system > membrane-associated protein degradation > ER-associated protein degradation (ERAD) > delivery to proteasome > ubiquitin-proteasome shuttle factor (RAD23)

Organism: Physcomitrium patens
Source: MapMan bin assignment (MapMan store resource 542)

Genes assigned to this bin (7):
pp3c10_17810v3.1 pp3c10_8490v3.1 pp3c18_16750v3.1 pp3c18_16820v3.1 pp3c21_190v3.1 pp3c21_210v3.1 pp3c3_33560v3.1

Identifier: 19.2.4.2.4.1
Parent bin: Protein homeostasis > ubiquitin-proteasome system > membrane-associated protein degradation > ER-associated protein degradation (ERAD) > delivery to proteasome
